Adenosylcobalamin biosynthesis in Acetobacterium woodii DSM 1030

Class: Cofactor biosynthesis. Proteins placed by automatic annotation (unreviewed entries).

Sub-pathway: cob(II)yrinate a,c-diamide from sirohydrochlorin (anaerobic route)
Step 6 of 10: cobalt-precorrin-5B (C(1))-methyltransferase (EC 2.1.1.195). Genes: cbiD (Awo_c30480, H6LI76)
  Co-precorrin-5B + S-adenosyl-L-methionine = Co-precorrin-6A + S-adenosyl-L-homocysteine [RHEA:26285]
Step 10 of 10: cobyrinate a,c-diamide synthase (glutamine-hydrolyzing) (EC 6.3.5.11). Genes: cbiB (Awo_c30520, H6LI80)
  cob(II)yrinate + 2 L-glutamine + 2 ATP + 2 H2O = cob(II)yrinate a,c diamide + 2 L-glutamate + 2 ADP + 2 phosphate + 2 H(+) [RHEA:26289]

Sub-pathway: adenosylcobalamin from cob(II)yrinate a,c-diamide
Step 5 of 7: adenosylcobinamide-phosphate guanylyltransferase (EC 2.7.7.62); adenosylcobinamide kinase (EC 2.7.1.156). Genes: cobU (Awo_c30180, H6LI46)
  adenosylcob(III)inamide phosphate + GTP + H(+) = adenosylcob(III)inamide-GDP + diphosphate [RHEA:22712]
  adenosylcob(III)inamide + GTP = adenosylcob(III)inamide phosphate + GDP + H(+) [RHEA:15765]
  adenosylcob(III)inamide + ATP = adenosylcob(III)inamide phosphate + ADP + H(+) [RHEA:15769]
Step 7 of 7: adenosylcobinamide-GDP ribazoletransferase (EC 2.7.8.26). Genes: cobS (Awo_c18830, H6LJ99)
  alpha-ribazole 5'-phosphate + adenosylcob(III)inamide-GDP = adenosylcob(III)alamin 5'-phosphate + GMP + H(+) [RHEA:23560]
  alpha-ribazole + adenosylcob(III)inamide-GDP = adenosylcob(III)alamin + GMP + H(+) [RHEA:16049]

Not placed at a step:
Other members. Genes: cbiJ1 (Awo_c10230, H6LCM7), cbiM1 (Awo_c10260, H6LCN0), cbiN (Awo_c10270, H6LCN1), cbiC1 (Awo_c10410, H6LCY8), cobD (Awo_c30200, H6LI48), cbiP (Awo_c30210, H6LI49), cbiJ2 (Awo_c30220, H6LI50), cbiH (Awo_c30230, H6LI51), cbiF (Awo_c30250, H6LI53), cbiT (Awo_c30460, H6LI74), cbiE (Awo_c30470, H6LI75), cbiL (Awo_c30490, H6LI77), cbiC2 (Awo_c30500, H6LI78)
